EMBL GEMs Desulfurella acetivorans A63: Arginine and proline metabolism
Organism: Desulfurella acetivorans A63
26 reactions and 22 genes.
The model file names no subsystems; reactions are grouped by the subsystem or pathway that their identifiers have in BiGG, VMH, KEGG or MetaCyc, so a group may be only a fragment of its pathway.

1. 4-aminobutyrate transaminase (ABTA), EC 2.6.1.19
   4-Aminobutanoate + 2-Oxoglutarate -> L-Glutamate + Succinic semialdehyde  (cytosol)
   Genes: WP_025392222.1 or WP_025392282.1 or WP_025392467.1

2. N-acetylglutamate synthase (ACGS), EC 2.3.1.1
   Acetyl-CoA + L-Glutamate -> N-Acetyl-L-glutamate + Coenzyme A + H+  (cytosol)
   Genes: WP_038572265.1 or WP_051438072.1

3. Acetylglutamate kinase (ACGK), EC 2.7.2.8
   N-Acetyl-L-glutamate + ATP -> N-Acetyl-L-glutamyl 5-phosphate + ADP  (cytosol)
   Genes: WP_025392571.1

4. N-acetyl-g-glutamyl-phosphate reductase (AGPR), EC 1.2.1.38
   N-Acetyl-L-glutamate 5-semialdehyde + Nicotinamide adenine dinucleotide phosphate + Phosphate <-> N-Acetyl-L-glutamyl 5-phosphate + H+ + Nicotinamide adenine dinucleotide phosphate - reduced  (cytosol)
   Genes: WP_025391422.1

5. Acetylornithine transaminase (ACOTA), EC 2.6.1.11
   N2-Acetyl-L-ornithine + 2-Oxoglutarate <-> N-Acetyl-L-glutamate 5-semialdehyde + L-Glutamate  (cytosol)
   Genes: WP_025392467.1

6. Glutamate 5-kinase (GLU5K), EC 2.7.2.11
   ATP + L-Glutamate -> ADP + L-Glutamate 5-phosphate  (cytosol)
   Genes: WP_025392454.1

7. Glutamate-5-semialdehyde dehydrogenase (G5SD), EC 1.2.1.41
   L-Glutamate 5-phosphate + H+ + Nicotinamide adenine dinucleotide phosphate - reduced -> L-Glutamate 5-semialdehyde + Nicotinamide adenine dinucleotide phosphate + Phosphate  (cytosol)
   Genes: WP_038572409.1

8. L-glutamate 5-semialdehyde dehydratase (spontaneous) (G5SADs)
   L-Glutamate 5-semialdehyde -> 1-Pyrroline-5-carboxylate + H+ + H2O  (cytosol)
   Genes: none (spontaneous)

9. 1-pyrroline-5-carboxylate dehydrogenase (P5CD), EC 1.5.1.12
   1-Pyrroline-5-carboxylate + 2 H2O + Nicotinamide adenine dinucleotide -> L-Glutamate + H+ + Nicotinamide adenine dinucleotide - reduced  (cytosol)
   Genes: WP_025391535.1

10. Pyrroline-5-carboxylate reductase (P5CR), EC 1.5.1.2
   1-Pyrroline-5-carboxylate + 2 H+ + Nicotinamide adenine dinucleotide phosphate - reduced -> Nicotinamide adenine dinucleotide phosphate + L-Proline  (cytosol)
   Genes: WP_025391812.1

11. Pyrroline-5-carboxylate reductase(nadh) (P5CRx), EC 1.5.99.8
   1-Pyrroline-5-carboxylate + 2 H+ + Nicotinamide adenine dinucleotide - reduced -> Nicotinamide adenine dinucleotide + L-Proline  (cytosol)
   Genes: WP_025391812.1

12. Succinate-semialdehyde dehydrogenase (NAD) (SSALx), EC 1.2.1.24
   H2O + Nicotinamide adenine dinucleotide + Succinic semialdehyde -> 2 H+ + Nicotinamide adenine dinucleotide - reduced + Succinate  (cytosol)
   Genes: WP_038572468.1

13. Succinate-semialdehyde dehydrogenase (NADP) (SSALy), EC 1.2.1.79
   H2O + Nicotinamide adenine dinucleotide phosphate + Succinic semialdehyde -> 2 H+ + Nicotinamide adenine dinucleotide phosphate - reduced + Succinate  (cytosol)
   Genes: WP_025392280.1 or WP_038572468.1

14. Adenosylmethionine decarboxylase (ADMDC), EC 4.1.1.50
   S-Adenosyl-L-methionine + H+ -> S-Adenosylmethioninamine + CO2  (cytosol)
   Genes: WP_025392184.1

15. Spermidine synthase (SPMS), EC 2.5.1.16
   S-Adenosylmethioninamine + Putrescine -> 5-Methylthioadenosine + H+ + Spermidine  (cytosol)
   Genes: WP_025392084.1

16. 5  methylthioadenosine phosphorylase (MTAP), EC 2.4.2.28
   5-Methylthioadenosine + Phosphate -> Adenine + 5-Methylthio-5-deoxy-D-ribose 1-phosphate  (cytosol)

17. 5-methylthioribose-1-phosphate isomerase (MTRI), EC 5.3.1.23
   5-Methylthio-5-deoxy-D-ribose 1-phosphate <-> 5-Methylthio-5-deoxy-D-ribulose 1-phosphate  (cytosol)
   Genes: WP_025392117.1

18. 5-Methylthio-5-deoxy-D-ribulose 1-phosphate dehydratase (MDRPD), EC 4.2.1.109
   5-Methylthio-5-deoxy-D-ribulose 1-phosphate -> H2O + 2,3-diketo-5-methylthio-1-phosphopentane  (cytosol)

19. 2,3-diketo-5-methylthio-1-phosphopentane degradation reaction (DKMPPD)
   H2O + O2 + 2,3-diketo-5-methylthio-1-phosphopentane -> Formate + 2 H+ + Phosphate + 2-keto-4-methylthiobutyrate  (cytosol)

20. Argininosuccinate synthase (ARGSS), EC 6.3.4.5
   L-Aspartate + ATP + L-Citrulline -> AMP + N(omega)-(L-Arginino)succinate + H+ + Diphosphate  (cytosol)
   Genes: WP_038572276.1

21. Argininosuccinate lyase (ARGSL), EC 4.3.2.1
   N(omega)-(L-Arginino)succinate <-> L-Arginine + Fumarate  (cytosol)
   Genes: WP_025391211.1

22. Arginine decarboxylase (ARGDC), EC 4.1.1.19
   L-Arginine + H+ -> Agmatine + CO2  (cytosol)
   Genes: WP_025392183.1

23. Agmatinase (AGMT), EC 3.5.3.11
   Agmatine + H2O -> Putrescine + Urea  (cytosol)
   Genes: WP_025392182.1

24. Putrescine Transaminase (PTRCTA), EC 2.6.1.82
   2-Oxoglutarate + Putrescine -> 4-Aminobutanal + L-Glutamate  (cytosol)
   Genes: WP_025392282.1

25. Carbamoyl-phosphate synthase (glutamine-hydrolysing) (CBPS), EC 6.3.5.5
   2 ATP + L-Glutamine + H2O + Bicarbonate -> 2 ADP + Carbamoyl phosphate + L-Glutamate + 2 H+ + Phosphate  (cytosol)
   Genes: WP_025391712.1 or WP_025391943.1 or (WP_025391712.1 and WP_025391943.1)

26. Ornithine transaminase (ORNTA), EC 2.6.1.13
   2-Oxoglutarate + Ornithine -> L-Glutamate + L-Glutamate 5-semialdehyde  (cytosol)
   Genes: WP_025392467.1